Organism: Kosakonia oryziphila. Proteins placed by automatic annotation (unreviewed entries).

Member: phosphogluconate dehydratase (EC 4.2.1.12). Genes: edd (GA0061070_10426, A0A1C4FTB0)
  6-phospho-D-gluconate = 2-dehydro-3-deoxy-6-phospho-D-gluconate + H2O [RHEA:17277]

Pathway: Entner-Doudoroff pathway (carbohydrate metabolism) in Kosakonia oryziphila.
